Entner-Doudoroff pathway in Citrobacter freundii CFNIH1

Genome GCA_000648515.1 (Gammaproteobacteria); 1 of 1 orthologous groups present.

- Eda, 2-keto-3-deoxy-6-phosphogluconate aldolase (COG0800; EC 4.1.2.14): CFNIH1_06445 (AHY11165.1, 206 aa), CFNIH1_20405 (AHY13800.1, 213 aa)
  2-dehydro-3-deoxy-6-phospho-D-gluconate = D-glyceraldehyde 3-phosphate + pyruvate
